One carbon pool by folate - Parastagonospora nodorum
KEGG pathway pno00670
Organism: Parastagonospora nodorum (Eukaryotes > Fungi > Ascomycetes > Dothideomycetes)
Projected from a reference pathway through KEGG orthologs, so not all of it need apply to this organism.
Class: Metabolism > Metabolism of cofactors and vitamins

[C1-unit interconversion, eukaryotes (module M00141, complete in this genome)]
1. Tetrahydrofolate <=> 5,10-Methylenetetrahydrofolate. 5,10-Methylenetetrahydrofolate + Glycine + H2O <=> Tetrahydrofolate + L-Serine (R00945, EC 2.1.2.1). Catalysed by glycine hydroxymethyltransferase: SNOG_12110, SNOG_02898.
2. 5,10-Methylenetetrahydrofolate <=> 5,10-Methenyltetrahydrofolate. 5,10-Methylenetetrahydrofolate + NADP+ <=> 5,10-Methenyltetrahydrofolate + NADPH (R01220, EC 1.5.1.5). Catalysed by methylenetetrahydrofolate dehydrogenase (NADP+) / methenyltetrahydrofolate cyclohydrolase / formyltetrahydrofolate synthetase: SNOG_01592 (SNOG_01593). Alternatively: 5,10-Methylenetetrahydrofolate + NAD+ <=> 5,10-Methenyltetrahydrofolate + NADH (R01218, EC 1.5.1.15). Catalysed by methylenetetrahydrofolate dehydrogenase (NAD+): SNOG_04095.
3. 5,10-Methenyltetrahydrofolate <=> 10-Formyltetrahydrofolate. 5,10-Methenyltetrahydrofolate + H2O <=> 10-Formyltetrahydrofolate + H+ (R01655, EC 3.5.4.9). Catalysed by methylenetetrahydrofolate dehydrogenase (NADP+) / methenyltetrahydrofolate cyclohydrolase / formyltetrahydrofolate synthetase: SNOG_01592.
4. 10-Formyltetrahydrofolate <=> Tetrahydrofolate. Tetrahydrofolate + Formate + ATP <=> ADP + Orthophosphate + 10-Formyltetrahydrofolate (R00943, EC 6.3.4.3). Catalysed by methylenetetrahydrofolate dehydrogenase (NADP+) / methenyltetrahydrofolate cyclohydrolase / formyltetrahydrofolate synthetase: SNOG_01592.

[Further reactions]
  Tetrahydrofolate <=> 5,10-Methylenetetrahydrofolate. [Protein]-S8-aminomethyldihydrolipoyllysine + Tetrahydrofolate <=> Dihydrolipoylprotein + 5,10-Methylenetetrahydrofolate + Ammonia (R04125, EC 2.1.2.10). Catalysed by glycine cleavage system T protein (aminomethyltransferase): SNOG_07231.
  5,10-Methylenetetrahydrofolate => 5-Methyltetrahydrofolate. 5-Methyltetrahydrofolate + NADP+ <=> 5,10-Methylenetetrahydrofolate + NADPH + H+ (R01224, EC 1.5.1.53). Catalysed by methylenetetrahydrofolate reductase (NADPH): SNOG_12690, SNOG_10984 (SNOG_10985).
  Dihydrofolate <=> Tetrahydrofolate. Tetrahydrofolate + NAD+ <=> Dihydrofolate + NADH + H+ (R00936, EC 1.5.1.3). Catalysed by dihydrofolate reductase: SNOG_13852.
  Dihydrofolate <=> Tetrahydrofolate. Tetrahydrofolate + NADP+ <=> Dihydrofolate + NADPH + H+ (R00939, EC 1.5.1.3). Catalysed by dihydrofolate reductase: SNOG_13852.
  5,10-Methenyltetrahydrofolate => Folinic acid. Folinic acid <=> 5,10-Methenyltetrahydrofolate + H2O (R02300, EC 2.1.2.10). Catalysed by glycine cleavage system T protein (aminomethyltransferase): SNOG_07231.
  Folinic acid => 5,10-Methenyltetrahydrofolate. ATP + Folinic acid + H+ <=> ADP + Orthophosphate + 5,10-Methenyltetrahydrofolate (R02301, EC 6.3.3.2). Catalysed by 5-formyltetrahydrofolate cyclo-ligase: SNOG_13666, SNOG_01017.
  5,10-Methenyltetrahydrofolate => Tetrahydrofolate. 5'-Phosphoribosylglycinamide + 5,10-Methenyltetrahydrofolate + H2O <=> 5'-Phosphoribosyl-N-formylglycinamide + Tetrahydrofolate (R04326, EC 2.1.2.2). Catalysed by phosphoribosylglycinamide formyltransferase: SNOG_13738.
  10-Formyltetrahydrofolate => Tetrahydrofolate. 10-Formyltetrahydrofolate + H2O <=> Formate + Tetrahydrofolate (R00944, EC 3.5.1.10). Catalysed by formyltetrahydrofolate deformylase: SNOG_11837.
  10-Formyltetrahydrofolate => Tetrahydrofolate. L-Methionyl-tRNA + 10-Formyltetrahydrofolate <=> Tetrahydrofolate + N-Formylmethionyl-tRNA (R03940, EC 2.1.2.9). Catalysed by methionyl-tRNA formyltransferase: SNOG_05294.
  10-Formyltetrahydrofolate <=> Tetrahydrofolate. 10-Formyltetrahydrofolate + 5'-Phosphoribosylglycinamide <=> Tetrahydrofolate + 5'-Phosphoribosyl-N-formylglycinamide (R04325, EC 2.1.2.2). Catalysed by phosphoribosylglycinamide formyltransferase: SNOG_13738.
  10-Formyltetrahydrofolate <=> Tetrahydrofolate. 10-Formyltetrahydrofolate + 1-(5'-Phosphoribosyl)-5-amino-4-imidazolecarboxamide <=> Tetrahydrofolate + 1-(5'-Phosphoribosyl)-5-formamido-4-imidazolecarboxamide (R04560, EC 2.1.2.3). Catalysed by phosphoribosylaminoimidazolecarboxamide formyltransferase / IMP cyclohydrolase: SNOG_01473.
  Folate => Tetrahydrofolate. Tetrahydrofolate + 2 NAD+ <=> Folate + 2 NADH + 2 H+ (R00937, EC 1.5.1.3). Catalysed by dihydrofolate reductase: SNOG_13852.
  Folate => Tetrahydrofolate. Tetrahydrofolate + 2 NADP+ <=> Folate + 2 NADPH + 2 H+ (R00940, EC 1.5.1.3). Catalysed by dihydrofolate reductase: SNOG_13852.
  Folate <=> Dihydrofolate. Dihydrofolate + NAD+ <=> Folate + NADH + H+ (R02235, EC 1.5.1.3). Catalysed by dihydrofolate reductase: SNOG_13852.
  Folate <=> Dihydrofolate. Dihydrofolate + NADP+ <=> Folate + NADPH + H+ (R02236, EC 1.5.1.3). Catalysed by dihydrofolate reductase: SNOG_13852.

[Modules complete in this genome]
  Methionine degradation (M00035)
  C1-unit interconversion, eukaryotes (M00141)
  Cysteine biosynthesis, homocysteine + serine => cysteine (M00338)
  Glycine cleavage system (M00621)
